AMP biosynthesis via salvage pathway in Wallemia ichthyophaga EXF-994

Class: Purine metabolism. Proteins placed by automatic annotation (unreviewed entries).

Sub-pathway: AMP from adenine
Step 1 of 1: adenine phosphoribosyltransferase (EC 2.4.2.7). Genes: J056_003110 (R9ANA6)
  AMP + diphosphate = 5-phospho-alpha-D-ribose 1-diphosphate + adenine [RHEA:16609]

Sub-pathway: AMP from adenosine
Step 1 of 1: adenosine kinase (EC 2.7.1.20). Genes: J056_001811 (R9AB86)
  adenosine + ATP = AMP + ADP + H(+) [RHEA:20824]
